MapMan bin: RNA biosynthesis > RNA polymerase II-dependent transcription > transcription elongation > PAF1C transcription initiation and elongation complex > component VIP6/CTR9
Species: Pisum sativum
Database: MapMan bin assignment (PLAZA 5.0)
Identifier: 15.3.5.1.4
Parent bin: RNA biosynthesis > RNA polymerase II-dependent transcription > transcription elongation > PAF1C transcription initiation and elongation complex

Genes assigned to this bin (6):
- Psat0s7528g0040
- Psat1g034120
- Psat1g059560
- Psat1g133400
- Psat1g224080
- Psat4g185720
